Lipid A biosynthesis in Candidatus Arcticimaribacter forsetii

Genome GCF_910589745.1 (Bacteroidota); 9 of 9 orthologous groups present.

- LpxA, Acyl-[acyl carrier protein]--UDP-N-acetylglucosamine O-acyltransferase (COG1043; EC 2.3.1.129): NG655_RS05535 (WP_252158341.1, 261 aa)
- LpxC, UDP-3-O-acyl-N-acetylglucosamine deacetylase (COG0774; EC 3.5.1.108): NG655_RS05540 (WP_252158342.1, 468 aa)
- LpxD, UDP-3-O-[3-hydroxymyristoyl] glucosamine N-acyltransferase (COG1044; EC 2.3.1.191): NG655_RS05545 (WP_252158343.1, 341 aa)
- LpxB, Lipid A disaccharide synthetase (COG0763; EC 2.4.1.182): NG655_RS08645 (WP_252158912.1, 373 aa)
- LpxK, Tetraacyldisaccharide-1-P 4'-kinase (Lipid A 4'-kinase) (COG1663; EC 2.7.1.130): NG655_RS08130 (WP_252158822.1, 375 aa)
- KdsA, 3-deoxy-D-manno-octulosonic acid (KDO) 8-phosphate synthase (COG2877; EC 2.5.1.55): NG655_RS04000 (WP_252158057.1, 272 aa)
- KdsB, CMP-2-keto-3-deoxyoctulosonic acid synthetase (COG1212; EC 2.7.7.38): NG655_RS04735 (WP_252158193.1, 245 aa)
- KdtA, 3-deoxy-D-manno-octulosonic-acid transferase (COG1519; EC 2.4.99.12;EC 2.4.99.13): NG655_RS08025 (WP_252158804.1, 426 aa)
- LpxP, Palmitoleoyl-ACP: Kdo2-lipid-IV acyltransferase (COG1560; EC 2.3.1.242): NG655_RS05360 (WP_252158307.1, 301 aa)
